Organism: Streptomyces parvus. Proteins placed by automatic annotation (unreviewed entries).

Sub-pathway: L-serine from 3-phospho-D-glycerate
Step 1 of 3: phosphoglycerate dehydrogenase (EC 1.1.1.95); 2-oxoglutarate reductase (EC 1.1.1.399). Genes: FY004_20530 (A0A5D4J3H0)
  (2R)-3-phosphoglycerate + NAD(+) = 3-phosphooxypyruvate + NADH + H(+) [RHEA:12641]
  (R)-2-hydroxyglutarate + NAD(+) = 2-oxoglutarate + NADH + H(+) [RHEA:49612]
Step 2 of 3: phosphoserine transaminase (EC 2.6.1.52). Genes: serC (FY004_20630, A0A5D4J368)
  O-phospho-L-serine + 2-oxoglutarate = 3-phosphooxypyruvate + L-glutamate [RHEA:14329]
  4-(phosphooxy)-L-threonine + 2-oxoglutarate = (R)-3-hydroxy-2-oxo-4-phosphooxybutanoate + L-glutamate [RHEA:16573]
Step 3 of 3: phosphoserine phosphatase (EC 3.1.3.3). Genes: serB (FY004_08325, A0A5D4JL85)
  O-phospho-L-serine + H2O = L-serine + phosphate [RHEA:21208]
  O-phospho-D-serine + H2O = D-serine + phosphate [RHEA:24873]

Pathway: L-serine biosynthesis (amino-acid biosynthesis) in Streptomyces parvus.
